UDP-alpha-D-glucuronate biosynthesis in Copsychus sechellarum

Class: Nucleotide-sugar biosynthesis. Proteins placed by automatic annotation (unreviewed entries).

Sub-pathway: UDP-alpha-D-glucuronate from UDP-alpha-D-glucose
Step 1 of 1: UDP-glucose 6-dehydrogenase (EC 1.1.1.22). Genes: Ugdh (COPSEC_R01802, A0A851UYN8)
  UDP-alpha-D-glucose + 2 NAD(+) + H2O = UDP-alpha-D-glucuronate + 2 NADH + 3 H(+) [RHEA:23596]
